D-ribose degradation in Caballeronia arvi

Class: Carbohydrate metabolism. Proteins placed by automatic annotation (unreviewed entries).

Sub-pathway: D-ribose 5-phosphate from beta-D-ribopyranose
Step 2 of 2: ribokinase (EC 2.7.1.15). Genes: rbsK (AWB74_03690, A0A158JBL5), rbsK (AWB74_05422, A0A158KE66), rbsK (AWB74_05650, A0A158KG13)
  D-ribose + ATP = D-ribose 5-phosphate + ADP + H(+) [RHEA:13697]
